# Protein biosynthesis > aminoacyl-tRNA synthetase activities > proline-tRNA ligase

Organism: Lotus japonicus
Source: MapMan bin assignment (PLAZA 5.0)

Genes assigned to this bin (4):
Lj1g0011311, Lj2g0010468, Lj2g0023395, Lj6g0016572

Identifier: 17.2.17
Parent bin: Protein biosynthesis > aminoacyl-tRNA synthetase activities
